Organism: Frondihabitans australicus. Proteins placed by automatic annotation (unreviewed entries).

Other members. Genes: C8E83_2225 (A0A495II44)

Pathway: protein glycosylation (protein modification) in Frondihabitans australicus.
